A KEGG organism pathway
Organism: Bombus bifarius (two-form bumblebee) (Eukaryotes > Animals > Insects > Hymenoptera)
The steps and any description are KEGG's general ones. This genome's genes are matched to them by orthology.

## Genes
  Pop1 (117205290): ribonucleases P/MRP protein subunit POP1 isoform X1 [K01164; EC 3.1.26.5]
  117216009: small subunit ribosomal RNA [K01979]
  117216257: large subunit 28S/25S ribosomal RNA [K01982]
  CkIIalpha (117213995): casein kinase II subunit alpha isoform X1 [K03097; EC 2.7.11.1]
  CkIIbeta (117206036): casein kinase II subunit beta isoform X1 [K03115]
  eIF6 (117211531): translation initiation factor 6 [K03264]
  Pop5 (117213187): ribonuclease P/MRP protein subunit POP5 [K03537; EC 3.1.26.5]
  Pop4 (117211836): ribonuclease P protein subunit p29 [K03538; EC 3.1.26.5]
  Rpp30 (117217180): ribonuclease P protein subunit p30 [K03539; EC 3.1.26.5]
  drosha (117206000): ribonuclease 3 [K03685; EC 3.1.26.3]
  Non1 (117208353): nucleolar GTP-binding protein [K06943]
  RIOK1 (117209559): serine/threonine-protein kinase RIO1 isoform X1 [K07178; EC 2.7.11.1]
  RIOK2 (117214702): serine/threonine-protein kinase RIO2 isoform X1 [K07179; EC 2.7.11.1]
  Nmd3 (117211977): 60S ribosomal export protein NMD3 [K07562]
  Ran (117214030): GTP-binding nuclear protein Ran [K07936]
  Rtc1 (117208682): RNA 3'-terminal phosphate cyclase-like protein [K11108]
  Gar1 (117211162): H/ACA ribonucleoprotein complex subunit 1 [K11128]
  117210079: H/ACA ribonucleoprotein complex subunit 2-like protein [K11129]
  Nop10 (117210892): H/ACA ribonucleoprotein complex subunit 3 [K11130]
  Nop60B (117206093): H/ACA ribonucleoprotein complex subunit 4 [K11131; EC 5.4.99.-]
  117205197: RNA-binding protein NOB1 [K11883]
  pcm (117217068): 5'-3' exoribonuclease 1 [K12618; EC 3.1.13.-]
  Rat1 (117213156): 5'-3' exoribonuclease 2 homolog [K12619; EC 3.1.13.-]
  hoip (117214386): U4/U6 small nuclear ribonucleoprotein SNU13 [K12845]
  117210870: oligoribonuclease-like isoform X1 [K13288; EC 3.1.-.-]
  117211577: probable oligoribonuclease [K13288; EC 3.1.-.-]
  117208285: nuclear RNA export factor 2-like [K14284]
  117211596: nuclear RNA export factor 1-like [K14284]
  117217032: nuclear RNA export factor 1-like [K14284]
  Nxt1 (117215785): NTF2-related export protein [K14285]
  emb (117210808): exportin-1 [K14290]
  l(1)G0020 (117213603): N-acetyltransferase 10 [K14521; EC 2.3.1.-]
  117205871: uncharacterized protein LOC117205871 [K14523; EC 3.1.26.5]
  Rpp25 (117206085): ribonuclease P protein subunit p25-like protein [K14525; EC 3.1.26.5]
  117211188: ribonuclease P protein subunit p20 isoform X1 [K14527; EC 3.1.26.5]
  117205262: ribonuclease P protein subunit p40-like isoform X1 [K14530; EC 3.1.26.5]
  117212733: ribosome assembly protein 1 [K14536; EC 3.6.5.-]
  Ns2 (117204158): nuclear GTP-binding protein [K14537]
  Ns1 (117210298): nuclear GTP-binding protein [K14538]
  Ns3 (117210489): large subunit GTPase 1 [K14539; EC 3.6.1.-]
  Mat89Ba (117206673): U3 small nucleolar RNA-associated protein 22 [K14544]
  117207927: ribosomal RNA-processing protein 7 [K14545]
  117216881: U3 small nucleolar RNA-associated protein 5 [K14546]
  l(3)72Dn (117212898): U3 small nucleolar RNA-associated protein 4 [K14548]
  117216162: U3 small nucleolar RNA-associated protein 15 [K14549]
  l(2)k09022 (117206269): U3 small nucleolar RNA-associated protein 10 [K14550]
  l(2)05287 (117209181): NET1-associated nuclear protein 1 (U3 small nucleolar RNA-associated protein 17) [K14552]
  wcd (117209653): U3 small nucleolar RNA-associated protein 18 [K14553]
  117204069: U3 small nucleolar RNA-associated protein 21 [K14554]
  117215366: U3 small nucleolar RNA-associated protein 13 [K14555]
  117206967: U3 small nucleolar RNA-associated protein 12 [K14556]
  117204445: U3 small nucleolar RNA-associated protein 6 [K14557]
  117213705: periodic tryptophan protein 2 [K14558]
  117215973: U3 small nucleolar RNA-associated protein MPP10 [K14559]
  117205647: U3 small nucleolar ribonucleoprotein protein IMP3 [K14560]
  117216972: U3 small nucleolar ribonucleoprotein protein IMP4 [K14561]
  Fib (117206729): rRNA 2'-O-methyltransferase fibrillarin [K14563; EC 2.1.1.-]
  Nop56 (117209273): nucleolar protein 56 [K14564]
  nop5 (117207312): nucleolar protein 58 [K14565]
  Bka (117211520): U3 small nucleolar RNA-associated protein 24 [K14566]
  117211437: U3 small nucleolar RNA-associated protein 14 [K14567]
  117206018: ribosomal RNA small subunit methyltransferase NEP1 [K14568; EC 2.1.1.260]
  117209459: ribosome biogenesis protein BMS1 [K14569]
  smid (117208500): ribosome biogenesis ATPase [K14571]
  117216850: midasin [K14572]
  117213801: nucleolar protein 4 [K14573]
  117212339: ATPase family protein 2 homolog isoform X1 [K14575]
  Ak6 (117210795): adenylate kinase isoenzyme 6 [K18532; EC 2.7.4.3]

The pathway described above: Ribosome biogenesis in eukaryotes - Bombus bifarius (two-form bumblebee)
KEGG pathway bbif03008
Class: Genetic Information Processing > Translation

Ribosomes are the cellular factories responsible for making proteins. In eukaryotes, ribosome biogenesis involves the production and correct assembly of four rRNAs and about 80 ribosomal proteins. It requires hundreds of factors not present in the mature particle. In the absence of these proteins, ribosome biogenesis is stalled and cell growth is terminated even under optimal growth conditions. The primary pre-rRNA transcript is assembled into the 90S pre-ribosome, which contains both 40S and 60S assembly factors. Within this complex, the pre-rRNA is cleaved. pre-60S ribosomes are subjected to several sequential processing steps in the nucleoplasm involving numerous assembly intermediates before it is exported to the cytoplasm and matured into the 60S ribosomal subunit. The pre-40S ribosome is matured to the small ribosomal subunit in the cytoplasm by cleavage.
